A KEGG organism pathway
Organism: Ipomoea triloba (trilobed morning glory) (Eukaryotes > Plants > Eudicots > Morning-glory family)
The steps and any description are KEGG's general ones. This genome's genes are matched to them by orthology.

Genes
* 116004286: dynein light chain 1, cytoplasmic-like [K10418]
* 116021192: dynein light chain 1, cytoplasmic-like [K10418]
* 116009841: dynein light chain LC6, flagellar outer arm-like [K10418]
* 116022894: dynein light chain LC6, flagellar outer arm-like [K10418]
* 116023623: dynein light chain 1, cytoplasmic-like [K10418]
* 115997140: dynein light chain 1, cytoplasmic-like [K10418]
* 115997176: dynein light chain 1, cytoplasmic-like [K10418]
* 115997177: dynein light chain 1, cytoplasmic-like [K10418]
* 116026306: dynein light chain 1, cytoplasmic-like [K10418]
* 115998594: uncharacterized protein LOC115998594 isoform X1 [K10418]
* 116014889: dynein light chain 1, cytoplasmic-like [K10418]
* 116001229: dynein light chain 1, cytoplasmic-like [K10418]
* 116015748: dynein light chain 1, cytoplasmic-like [K10418]
* 116007908: dynein light chain 2, cytoplasmic-like [K10418]
* 116020085: dynein light chain 2, cytoplasmic [K10418]
* 116031343: F-actin-capping protein subunit alpha [K10364]
* 116018725: probable F-actin-capping protein subunit beta [K10365]
* 116004458: tubulin alpha-3 chain [K07374]
* 116021992: tubulin alpha-4 chain [K07374]
* 116026073: tubulin alpha-3 chain-like [K07374]
* 116013669: tubulin alpha-1 chain-like [K07374]
* 116027421: tubulin alpha-3 chain [K07374]
* 116030490: tubulin beta-5 chain [K07375]
* 116031001: tubulin beta-9 chain [K07375]
* 116004661: tubulin beta-2 chain-like [K07375]
* 116032894: tubulin beta-5 chain-like [K07375]
* 116033531: tubulin beta chain [K07375]
* 116021953: tubulin beta chain-like [K07375]
* 116027489: tubulin beta chain-like [K07375]
* 116028467: tubulin beta-1 chain [K07375]
* 115999769: tubulin beta-1 chain [K07375]
* 116015116: tubulin beta-2 chain [K07375]
* 116021890: tubulin gamma-1 chain-like isoform X1 [K10389]
* 115997640: tubulin gamma-1 chain [K10389]
* 116002421: kinesin-like protein KIN-UB isoform X1 [K10396; EC 5.6.1.3]
* 116027438: kinesin-like protein KIN-UB isoform X1 [K10396; EC 5.6.1.3]
* 116017508: kinesin-like protein KIN-5C [K10398]
* 116005070: kinesin-like protein KIN-5D [K10398]
* 116006200: kinesin-like protein KIN-5B [K10398]
* 116016499: kinesin-like protein KIN-5D [K10398]
* 116030109: kinesin-like protein KIN-5C [K10398]
* 116004364: kinesin-like protein NACK1 [K11498]
* 116018829: kinesin-like protein KIN-7C [K11498]
* 116032001: kinesin-like protein KIN-7D, mitochondrial isoform X1 [K11498]
* 116032266: kinesin-like protein KIN-7E [K11498]
* 116032786: kinesin-like protein KIN-7C, mitochondrial isoform X1 [K11498]
* 116006493: kinesin-like protein KIN-7K, chloroplastic [K11498]
* 116006913: kinesin-like protein KIN-7O isoform X1 [K11498]
* 116021967: kinesin-like protein KIN-7N isoform X1 [K11498]
* 116022029: kinesin-like protein NACK2 [K11498]
* 116023179: kinesin-like protein KIN-7H isoform X1 [K11498]
* 115996514: kinesin-like protein NACK1 [K11498]
* 116027674: kinesin-like protein KIN-7E [K11498]
* 116028766: kinesin-like protein KIN-7E [K11498]
* 116029303: kinesin-like protein KIN-7D, mitochondrial [K11498]
* 115996291: kinesin-like protein KIN-8A isoform X1 [K26157]
* 116000025: kinesin-like protein KIN-8B isoform X1 [K26157]
* 116019950: kinesin-like protein KIN-8B [K26157]
* 116020758: kinesin-like protein KIN-10C [K10403]
* 116006402: kinesin-like protein KIN-10B [K10403]
* 116030406: kinesin-like protein KIN-12D [K10400]
* 116030968: kinesin-like protein KIN-12C [K10400]
* 116018731: kinesin-like protein KIN-12F [K10400]
* 116004593: kinesin-like protein KIN-12E [K10400]
* 116009704: kinesin-like protein KIN-12F isoform X1 [K10400]
* 115996759: kinesin-like protein KIN-12B [K10400]
* 116002254: kinesin-like protein KIN-13A [K10393]
* 116003073: kinesin-like protein KIN-13B [K10393]
* 116011179: kinesin-like protein KIN-13B [K10393]
* 115997034: kinesin-like protein KIN-13B [K10393]
* 116016520: kinesin-like protein KIN-13A isoform X1 [K10393]
* 116019191: kinesin-like protein KIN-14N [K10405; EC 5.6.1.4]
* 116030568: kinesin-like protein KIN-14J isoform X1 [K10406]
* 116017249: kinesin-like protein KIN-14I [K10406]
* 116031820: kinesin-like protein KIN-14I [K10406]
* 116004887: kinesin-like protein KIN-14I [K10406]
* 116006073: kinesin-like protein KIN-14L isoform X1 [K10406]
* 116006562: kinesin-like protein KIN-14S [K10406]
* 116007378: kinesin-like protein KIN-14C isoform X1 [K10406]
* 116010612: kinesin-like protein KIN-14F [K10406]
* 115996281: kinesin-like protein KIN-14P isoform X1 [K10406]
* 116012114: kinesin-like protein KIN-14R [K10406]
* 116016500: kinesin-like protein KIN-14Q [K10406]
* 116017191: myosin-6-like [K10357]
* 116031600: myosin-7-like isoform X1 [K10357]
* 116003891: myosin-2-like isoform X1 [K10357]
* 116004524: myosin-9-like [K10357]
* 116004912: myosin-6-like [K10357]
* 116019482: myosin-11-like [K10357]
* 116019916: myosin-2 isoform X1 [K10357]
* 116020017: myosin-17-like [K10357]
* 116006491: myosin-15 [K10357]
* 116021739: myosin-2-like isoform X1 [K10357]
* 116012199: myosin-17-like [K10357]
* 116014901: myosin-6-like [K10357]
* 116028659: myosin-12 isoform X1 [K10357]
* 116016140: myosin-16-like [K10357]
* 116017119: actin-like [K10355]
* 116004975: actin [K10355]
* 116019530: actin-7 [K10355]
* 116019960: actin-97-like [K10355]
* 116006861: actin-like [K10355]
* 116006862: actin-like [K10355]
* 116022341: actin-104 [K10355]
* 116010949: actin-85C-like [K10355]
* 116012403: actin-97-like [K10355]
* 116013667: actin-7-like [K10355]
* 116013894: actin-97-like [K10355]
* 116014083: actin-66 [K10355]
* 116027367: actin-like [K10355]
* 116000044: actin-like [K10355]
* 116029283: actin-like [K10355]

This pathway is Motor proteins - Ipomoea triloba (trilobed morning glory).
KEGG pathway itr04814
Class: Cellular Processes > Cell motility
